Organism: Fusarium coffeatum. Proteins placed by automatic annotation (unreviewed entries).

Sub-pathway: phosphatidylethanolamine from CDP-diacylglycerol
Step 1 of 2: CDP-diacylglycerol--serine O-phosphatidyltransferase (EC 2.7.8.8). Genes: FIESC28_03917 (A0A366S208)
  a CDP-1,2-diacyl-sn-glycerol + L-serine = a 1,2-diacyl-sn-glycero-3-phospho-L-serine + CMP + H(+) [RHEA:16913]
Step 2 of 2: phosphatidylserine decarboxylase (EC 4.1.1.65). Genes: PSD2 (FIESC28_08957, A0A366R5J5), PSD1 (FIESC28_00044, A0A366SCY3)
  a 1,2-diacyl-sn-glycero-3-phospho-L-serine + H(+) = a 1,2-diacyl-sn-glycero-3-phosphoethanolamine + CO2 [RHEA:20828]

Not placed at a step:
Other members. Genes: FIESC28_08394 (A0A366R700)

Pathway: phosphatidylethanolamine biosynthesis (phospholipid metabolism) in Fusarium coffeatum.
